Organism: Triticum turgidum
Source: MapMan bin assignment (PLAZA 5.0)

Genes assigned to this bin (2):
- TRITD6Av1G212230
- TRITD6Bv1G208180

MapMan bin: Protein modification > glycosylation > N-linked glycosylation > complex N-glycan maturation > N-acetylglucosaminyltransferase (GnT-II)
Identifier: 18.1.1.6.6
Parent bin: Protein modification > glycosylation > N-linked glycosylation > complex N-glycan maturation
